2795733.3 (emmamglass/ProbioticsAndWomensHealth): Glutathione metabolism
Organism: Qaidamihabitans albus
14 reactions and 28 genes.
The model file names no subsystems; reactions are grouped by the subsystem or pathway that their identifiers have in BiGG, VMH, KEGG or MetaCyc, so a group may be only a fragment of its pathway.
The model names genes by KEGG entries, such as cgc:Cyagr_2519. These are probably homologs, not this organism's own genes.

- Cadaverine + S-Adenosylmethioninamine <-> Aminopropylcadaverine + H+ + 5-Methylthioadenosine in the cytosol. S-adenosylmethioninamine:cadaverine 3-aminopropyltransferase (EC 2.5.1.16), encoded by cgc:Cyagr_2519 or sacc:EYD13_13730 or svi:Svir_02190.
- R-S-Glutathione + H2O <-> R-S-Cysteinylglycine + L-Glutamate in the cytosol. (5-Glutamyl)-peptide:amino-acid 5-glutamyltransferase (EC 2.3.2.2), encoded by strc:AA958_14055 or sacc:EYD13_00395 or amd:AMED_0106 or hpaz:K756_11830 or svi:Svir_14390.
- ATP + L-Glutamate + L-Cysteine -> gamma-Glutamylcysteine + ADP + Phosphate + H+ in the cytosol. Gamma-Glutamylcysteine Synthetase (EC 6.3.2.2), encoded by rav:AAT18_12605 or fal:FRAAL4489 or alo:CRK57355 or kal:KALB_4638 or pfla:Pflav_054300 or pmad:BAY61_17190.
- gamma-Glutamylcysteine -> 5-Oxoproline + L-Cysteine in the cytosol. (5-L-Glutamyl)-L-amino-acid 5-glutamyltransferase (cyclizing) (EC 2.3.2.4), encoded by bct:GEM_5817.
- Cys-Gly + H2O <-> Glycine + L-Cysteine in the cytosol. L-cysteinylglycine dipeptidase (EC 3.4.11.1, 3.4.11.2, 3.4.11.23), encoded by leb:G7066_01435 or caci:CLOAM1498 or sru:SRU_1894 or pmad:BAY61_04080 or pmad:BAY61_08555 or spib:G8759_11630 or amq:AMETH_5140.
- R-S-Cysteinylglycine + H2O <-> Glycine + R-S-Alanine in the cytosol. Cytosol Aminopeptidase (EC 3.4.11.1, 3.4.11.2, 3.4.11.23), encoded by leb:G7066_01435 or caci:CLOAM1498 or sru:SRU_1894 or pmad:BAY61_04080 or pmad:BAY61_08555 or spib:G8759_11630 or amq:AMETH_5140.
- (5-L-Glutamyl)-L-amino acid <-> 5-Oxoproline + L-Amino acid in the cytosol. (5-L-Glutamyl)-L-amino-acid 5-glutamyltransferase (cyclizing) (EC 2.3.2.4), encoded by bct:GEM_5817.
- L-Amino acid + GSH <-> (5-L-Glutamyl)-L-amino acid + Cys-Gly in the cytosol. Glutathione:L-Amino-Acid 5-Glutamyltransferase (EC 2.3.2.2), encoded by strc:AA958_14055 or sacc:EYD13_00395 or amd:AMED_0106 or hpaz:K756_11830 or svi:Svir_14390.
- H2O + GSH <-> L-Glutamate + Cys-Gly in the cytosol. Glutathione Gamma-Glutamylaminopeptidase (EC 2.3.2.2, 3.4.19.13), encoded by strc:AA958_14055 or sacc:EYD13_00395 or amd:AMED_0106 or hpaz:K756_11830 or svi:Svir_14390.
- NADP + Isocitrate -> NADPH + CO2 + 2-Oxoglutarate in the cytosol. Isocitrate Dehydrogenase (Nadp+) (EC 1.1.1.42), encoded by sok:D0B54_10225 or amq:AMETH_0794 or cau:Caur_2895.
- NADPH + Oxidized glutathione + H+ <-> NADP + 2 GSH in the cytosol. Glutathione Reductase (Nadph) (EC 1.6.4.2, 1.8.1.7), encoded by mzh:Mzhil_1631.
- ATP + GSH + Spermidine -> Glutathionylspermidine + ADP + Phosphate + H+ in the cytosol. gamma-L-Glutamyl-L-cysteinyl-glycine:spermidine ligase (ADP-forming) (EC 6.3.1.8, 6.3.1.9), encoded by rrf:F11_19045.
- H2O + Glutathionylspermidine <-> GSH + Spermidine in the cytosol. gamma-L-Glutamyl-L-cysteinyl-glycine:spermidine amidase (EC 3.5.1.-, 3.5.1.78), encoded by rrf:F11_19045.
- H2O2 + 2 GSH -> 2 H2O + Oxidized glutathione in the cytosol. GLUTATHIONE PEROXIDASE 6 (EC 1.11.1.9), encoded by gav:C5O27_15690.